Organism: Desulforamulus profundi. Proteins placed by automatic annotation (unreviewed entries).

Sub-pathway: L-histidine from 5-phospho-alpha-D-ribose 1-diphosphate
Step 1 of 9: ATP phosphoribosyltransferase (EC 2.4.2.17). Genes: hisG (P378_05915, A0A2C6MFS3)
  1-(5-phospho-beta-D-ribosyl)-ATP + diphosphate = 5-phospho-alpha-D-ribose 1-diphosphate + ATP [RHEA:18473]
Step 2 of 9: phosphoribosyl-ATP diphosphatase (EC 3.6.1.31). Genes: hisE (P378_05575, A0A2C6MGX7)
  1-(5-phospho-beta-D-ribosyl)-ATP + H2O = 1-(5-phospho-beta-D-ribosyl)-5'-AMP + diphosphate + H(+) [RHEA:22828]
Step 3 of 9: phosphoribosyl-AMP cyclohydrolase (EC 3.5.4.19); phosphoribosyl-ATP diphosphatase (EC 3.6.1.31). Genes: hisI (P378_05880, A0A2C6MH02)
  1-(5-phospho-beta-D-ribosyl)-5'-AMP + H2O = 1-(5-phospho-beta-D-ribosyl)-5-[(5-phospho-beta-D-ribosylamino)methylideneamino]imidazole-4-carboxamide [RHEA:20049]
  1-(5-phospho-beta-D-ribosyl)-ATP + H2O = 1-(5-phospho-beta-D-ribosyl)-5'-AMP + diphosphate + H(+) [RHEA:22828]
Step 4 of 9: 1-(5-phosphoribosyl)-5-[(5-phosphoribosylamino)methylideneamino]imidazole-4-carboxamide isomerase (EC 5.3.1.16). Genes: hisA (P378_05890, A0A2C6MH27)
  1-(5-phospho-beta-D-ribosyl)-5-[(5-phospho-beta-D-ribosylamino)methylideneamino]imidazole-4-carboxamide = 5-[(5-phospho-1-deoxy-D-ribulos-1-ylimino)methylamino]-1-(5-phospho-beta-D-ribosyl)imidazole-4-carboxamide [RHEA:15469]
Step 5 of 9: imidazole glycerol-phosphate synthase (EC 4.3.2.10). Genes: hisF (P378_05885, A0A2C6MHN7)
  5-[(5-phospho-1-deoxy-D-ribulos-1-ylimino)methylamino]-1-(5-phospho-beta-D-ribosyl)imidazole-4-carboxamide + L-glutamine = D-erythro-1-(imidazol-4-yl)glycerol 3-phosphate + 5-amino-1-(5-phospho-beta-D-ribosyl)imidazole-4-carboxamide + L-glutamate + H(+) [RHEA:24793]
Step 5 of 9: imidazole glycerol-phosphate synthase (EC 4.3.2.10); glutaminase (EC 3.5.1.2). Genes: hisH (P378_05895, A0A2C6MH12)
  5-[(5-phospho-1-deoxy-D-ribulos-1-ylimino)methylamino]-1-(5-phospho-beta-D-ribosyl)imidazole-4-carboxamide + L-glutamine = D-erythro-1-(imidazol-4-yl)glycerol 3-phosphate + 5-amino-1-(5-phospho-beta-D-ribosyl)imidazole-4-carboxamide + L-glutamate + H(+) [RHEA:24793]
  L-glutamine + H2O = L-glutamate + NH4(+) [RHEA:15889]
Step 7 of 9: histidinol-phosphate transaminase (EC 2.6.1.9). Genes: hisC (P378_05905, A0A2C6MHX4)
  L-histidinol phosphate + 2-oxoglutarate = 3-(imidazol-4-yl)-2-oxopropyl phosphate + L-glutamate [RHEA:23744]
Step 8 of 9: histidinol-phosphatase (EC 3.1.3.15). Genes: P378_07340 (A0A2C6LJR6), P378_14160 (A0A2C6MDT7), P378_04410 (A0A2C6MHF2)
  L-histidinol phosphate + H2O = L-histidinol + phosphate [RHEA:14465]
Step 9 of 9: histidinol dehydrogenase (EC 1.1.1.23). Genes: hisD (P378_05910, A0A2C6M9N0)
  L-histidinol + 2 NAD(+) + H2O = L-histidine + 2 NADH + 3 H(+) [RHEA:20641]

Pathway: L-histidine biosynthesis (amino-acid biosynthesis) in Desulforamulus profundi.
